# Csa06g044720 targets

Organism: Camelina sativa
Source: PlantRegMap
Method: promoter motif matches that lie in conserved elements or pass the FunTFBS conservation filter

Targets with a functional binding site (FunTFBS) (1545):
Csa00486s040, Csa00495s040, Csa00550s020, Csa00555s250, Csa00595s030, Csa00666s050, Csa00753s030, Csa01g002740, Csa01g002920, Csa01g003140, Csa01g003450, Csa01g003460, Csa01g004870, Csa01g005240, Csa01g005380, Csa01g005830, Csa01g005880, Csa01g007960, Csa01g008060, Csa01g008070, Csa01g008820, Csa01g008940, Csa01g009150, Csa01g009520, Csa01g010130,
Csa01g010210, Csa01g010230, Csa01g010450, Csa01g011800, Csa01g011950, Csa01g012160, Csa01g012460, Csa01g013370, Csa01g015370, Csa01g015430, Csa01g016300, Csa01g016420, Csa01g016800, Csa01g016960, Csa01g016970, Csa01g017580, Csa01g018970, Csa01g020390, Csa01g020660, Csa01g020790, Csa01g020850, Csa01g021190, Csa01g021500, Csa01g021730, Csa01g021870,
Csa01g022080, Csa01g022660, Csa01g022770, Csa01g023270, Csa01g024380, Csa01g025370, Csa01g029620, Csa01g030390, Csa01g030650, Csa01g030660, Csa01g030670, Csa01g030970, Csa01g031150, Csa01g032310, Csa01g032490, Csa01g032630, Csa01g033430, Csa01g034870, Csa01g035880, Csa01g036110, Csa01g036660, Csa01g036670, Csa01g038210, Csa01g039610, Csa01g039950,
Csa01g040090, Csa01g041530, Csa01g041540, Csa01g041550, Csa01g041960, Csa01g043700, Csa01g043850, Csa01g044210, Csa01g044220, Csa01g044380, Csa02g001260, Csa02g005810, Csa02g006130, Csa02g011170, Csa02g013180, Csa02g020380, Csa02g024560, Csa02g024880, Csa02g032220, Csa02g032380, Csa02g033430, Csa02g033540, Csa02g033670, Csa02g034880, Csa02g035350,
Csa02g037210, Csa02g037990, Csa02g043080, Csa02g043150, Csa02g044800, Csa02g047610, Csa02g047670, Csa02g054560, Csa02g055830, Csa02g057080, Csa02g057890, Csa02g058220, Csa02g058410, Csa02g058950, Csa02g059020, Csa02g062100, Csa02g062580, Csa02g062810, Csa02g062820, Csa02g064090, Csa02g065300, Csa02g067670, Csa02g067940, Csa02g068120, Csa02g068370,
Csa02g068610, Csa02g070100, Csa02g072070, Csa02g072080, Csa02g072500, Csa02g072650, Csa02g073000, Csa02g073040, Csa02g073320, Csa02g073460, Csa02g073780, Csa02g074150, Csa02g074560, Csa02g075510, Csa02g075530, Csa02g075540, Csa02g075770, Csa03g001290, Csa03g001450, Csa03g002800, Csa03g002820, Csa03g002930, Csa03g004190, Csa03g004480, Csa03g004720,
Csa03g005620, Csa03g006360, Csa03g006660, Csa03g006770, Csa03g006790, Csa03g006950, Csa03g010040, Csa03g010050, Csa03g010230, Csa03g011840, Csa03g011860, Csa03g012280, Csa03g012290, Csa03g013250, Csa03g013260, Csa03g014480, Csa03g014590, Csa03g014640, Csa03g015020, Csa03g015380, Csa03g015540, Csa03g015750, Csa03g016490, Csa03g016840, Csa03g017380,
Csa03g017590, Csa03g017790, Csa03g018590, Csa03g018610, Csa03g018960, Csa03g019710, Csa03g019810, Csa03g020170, Csa03g020190, Csa03g020290, Csa03g021220, Csa03g021980, Csa03g022070, Csa03g022410, Csa03g023270, Csa03g023300, Csa03g024370, Csa03g025580, Csa03g026330, Csa03g026530, Csa03g027560, Csa03g027570, Csa03g028370, Csa03g029300, Csa03g030000,
Csa03g031020, Csa03g031100, Csa03g032390, Csa03g033690, Csa03g034610, Csa03g034720, Csa03g036060, Csa03g036740, Csa03g037180, Csa03g048600, Csa03g050840, Csa03g051320, Csa03g051550, Csa03g053590, Csa03g053860, Csa03g055100, Csa03g055470, Csa03g058460, Csa03g059010, Csa03g059170, Csa03g059490, Csa03g059570, Csa03g060850, Csa03g061060, Csa03g061330,
Csa03g061520, Csa03g061640, Csa03g061710, Csa03g061720, Csa03g061830, Csa04g002140, Csa04g002390, Csa04g003150, Csa04g008120, Csa04g009000, Csa04g011000, Csa04g011960, Csa04g013660, Csa04g013840, Csa04g013850, Csa04g015680, Csa04g016720, Csa04g019900, Csa04g020070, Csa04g022770, Csa04g023850, Csa04g028490, Csa04g028540, Csa04g029350, Csa04g029410,
Csa04g029420, Csa04g030280, Csa04g030550, Csa04g030920, Csa04g033980, Csa04g034430, Csa04g035440, Csa04g035790, Csa04g035930, Csa04g036820, Csa04g038780, Csa04g039680, Csa04g039690, Csa04g040720, Csa04g041370, Csa04g042140, Csa04g042460, Csa04g042490, Csa04g042950, Csa04g042980, Csa04g043100, Csa04g043940, Csa04g044290, Csa04g044730, Csa04g047320,
Csa04g047680, Csa04g047810, Csa04g049060, Csa04g049670, Csa04g049680, Csa04g049750, Csa04g050940, Csa04g051320, Csa04g051370, Csa04g052500, Csa04g053050, Csa04g053060, Csa04g053250, Csa04g053630, Csa04g054510, Csa04g054600, Csa04g057880, Csa04g059360, Csa04g060490, Csa04g060970, Csa04g061940, Csa04g062270, Csa04g062370, Csa04g062580, Csa04g062890,
Csa04g063200, Csa04g063330, Csa04g063340, Csa04g063440, Csa04g063450, Csa04g064880, Csa04g065060, Csa04g065810, Csa04g066550, Csa04g066560, Csa04g068100, Csa05g001080, Csa05g001400, Csa05g001560, Csa05g001760, Csa05g001770, Csa05g002130, Csa05g002530, Csa05g003050, Csa05g003200, Csa05g003740, Csa05g003870, Csa05g004000, Csa05g005750, Csa05g009330,
Csa05g009880, Csa05g011410, Csa05g011530, Csa05g012740, Csa05g013280, Csa05g013530, Csa05g013550, Csa05g013990, Csa05g014070, Csa05g014120, Csa05g014260, Csa05g014690, Csa05g014850, Csa05g015480, Csa05g015950, Csa05g015990, Csa05g017290, Csa05g017810, Csa05g018540, Csa05g018780, Csa05g021390, Csa05g023100, Csa05g023150, Csa05g023600, Csa05g028050,
Csa05g032100, Csa05g032110, Csa05g034040, Csa05g034140, Csa05g034150, Csa05g034190, Csa05g034380, Csa05g034460, Csa05g034470, Csa05g034500, Csa05g034640, Csa05g034650, Csa05g035470, Csa05g038170, Csa05g038280, Csa05g038290, Csa05g038530, Csa05g041870, Csa05g044650, Csa05g046210, Csa05g052450, Csa05g053560, Csa05g057050, Csa05g062160, Csa05g068560,
Csa05g068600, Csa05g074970, Csa05g076250, Csa05g079490, Csa05g081650, Csa05g083140, Csa05g083390, Csa05g084750, Csa05g085180, Csa05g085740, Csa05g085910, Csa05g089390, Csa05g090330, Csa05g092300, Csa05g093600, Csa05g095170, Csa05g095930, Csa06g001010, Csa06g002110, Csa06g002580, Csa06g005070, Csa06g006280, Csa06g006800, Csa06g009630, Csa06g016730,
Csa06g016750, Csa06g016810, Csa06g019450, Csa06g019550, Csa06g019600, Csa06g020320, Csa06g020370, Csa06g021950, Csa06g022220, Csa06g023030, Csa06g024230, Csa06g024730, Csa06g024980, Csa06g025830, Csa06g026150, Csa06g026470, Csa06g026600, Csa06g026680, Csa06g027250, Csa06g027380, Csa06g027910, Csa06g028100, Csa06g028110, Csa06g029070, Csa06g029090,
Csa06g029980, Csa06g030440, Csa06g030780, Csa06g030790, Csa06g030840, Csa06g031240, Csa06g031290, Csa06g031480, Csa06g033220, Csa06g033590, Csa06g037860, Csa06g037980, Csa06g038230, Csa06g038550, Csa06g038880, Csa06g040950, Csa06g041160, Csa06g041470, Csa06g042820, Csa06g043120, Csa06g043230, Csa06g043580, Csa06g043590, Csa06g044120, Csa06g047780,
Csa06g048050, Csa06g048300, Csa06g048990, Csa06g049580, Csa06g050510, Csa06g050520, Csa06g050860, Csa06g050870, Csa06g051080, Csa06g051240, Csa06g051380, Csa06g051820, Csa06g051920, Csa06g052310, Csa06g052460, Csa06g053910, Csa06g053920, Csa06g054550, Csa07g001030, Csa07g001760, Csa07g001800, Csa07g001810, Csa07g002230, Csa07g003420, Csa07g004460,
Csa07g005050, Csa07g005460, Csa07g008140, Csa07g008440, Csa07g008610, Csa07g008870, Csa07g010810, Csa07g010950, Csa07g011230, Csa07g011240, Csa07g011460, Csa07g011490, Csa07g011820, Csa07g012530, Csa07g012550, Csa07g012640, Csa07g013490, Csa07g013500, Csa07g013540, Csa07g013610, Csa07g014910, Csa07g015350, Csa07g015700, Csa07g016150, Csa07g023820,
Csa07g023830, Csa07g032510, Csa07g033170, Csa07g033520, Csa07g033830, Csa07g034450, Csa07g035760, Csa07g037000, Csa07g037300, Csa07g038170, Csa07g038180, Csa07g038470, Csa07g040430, Csa07g043110, Csa07g046700, Csa07g048410, Csa07g048460, Csa07g049800, Csa07g049880, Csa07g050210, Csa07g050220, Csa07g050480, Csa07g050750, Csa07g050970, Csa07g051270,
Csa07g052120, Csa07g052220, Csa07g052290, Csa07g052340, Csa07g052540, Csa07g052940, Csa07g053100, Csa07g053380, Csa07g054950, Csa07g056890, Csa07g057070, Csa07g057490, Csa07g058160, Csa07g058420, Csa07g058870, Csa07g059860, Csa07g060070, Csa07g060110, Csa07g060150, Csa07g060390, Csa07g061170, Csa07g061330, Csa07g061460, Csa07g061470, Csa07g062220,
Csa07g062630, Csa07g062640, Csa07g063690, Csa07g064130, Csa07g065160, Csa07g065460, Csa08g001060, Csa08g002620, Csa08g003150, Csa08g004890, Csa08g005150, Csa08g005250, Csa08g005520, Csa08g006020, Csa08g006880, Csa08g006970, Csa08g007990, Csa08g008450, Csa08g008730, Csa08g009540, Csa08g011120, Csa08g011130, Csa08g011600, Csa08g013750, Csa08g013760,
Csa08g014810, Csa08g014870, Csa08g015140, Csa08g017490, Csa08g017590, Csa08g028030, Csa08g028290, Csa08g031070, Csa08g038850, Csa08g039130, Csa08g040300, Csa08g040330, Csa08g042830, Csa08g042840, Csa08g042940, Csa08g044050, Csa08g044530, Csa08g044540, Csa08g044620, Csa08g044820, Csa08g049210, Csa08g049780, Csa08g049890, Csa08g050380, Csa08g050540,
Csa08g050560, Csa08g051900, Csa08g052810, Csa08g052890, Csa08g053090, Csa08g053800, Csa08g053810, Csa08g053820, Csa08g054140, Csa08g054170, Csa08g055090, Csa08g055230, Csa08g058160, Csa08g058490, Csa08g058520, Csa08g058530, Csa08g058800, Csa08g058810, Csa08g058900, Csa08g059090, Csa08g059100, Csa08g059290, Csa08g060460, Csa08g061100, Csa08g061710,
Csa08g061760, Csa08g061780, Csa08g061790, Csa08g063060, Csa08g063520, Csa09g002900, Csa09g003210, Csa09g009020, Csa09g011660, Csa09g012980, Csa09g014660, Csa09g022880, Csa09g040880, Csa09g040950, Csa09g042620, Csa09g045230, Csa09g046620, Csa09g050030, Csa09g050500, Csa09g051110, Csa09g051470, Csa09g051940, Csa09g052260, Csa09g052300, Csa09g052640,
Csa09g052970, Csa09g052990, Csa09g059020, Csa09g059280, Csa09g059290, Csa09g061080, Csa09g061640, Csa09g061810, Csa09g062060, Csa09g062070, Csa09g062640, Csa09g068080, Csa09g068790, Csa09g068850, Csa09g068920, Csa09g069970, Csa09g070040, Csa09g070050, Csa09g071130, Csa09g071710, Csa09g075190, Csa09g077640, Csa09g078020, Csa09g078860, Csa09g080260,
Csa09g081490, Csa09g084340, Csa09g084350, Csa09g084880, Csa09g086510, Csa09g086560, Csa09g087200, Csa09g087340, Csa09g087350, Csa09g090140, Csa09g090150, Csa09g090400, Csa09g091780, Csa09g091940, Csa09g092260, Csa09g092620, Csa09g094010, Csa09g094970, Csa09g094980, Csa09g095110, Csa09g095260, Csa09g098790, Csa09g099030, Csa10g003510, Csa10g004010,
Csa10g004230, Csa10g004550, Csa10g007280, Csa10g007860, Csa10g007900, Csa10g007910, Csa10g008150, Csa10g008230, Csa10g008630, Csa10g008880, Csa10g009660, Csa10g009720, Csa10g009730, Csa10g010760, Csa10g011180, Csa10g011480, Csa10g011680, Csa10g012120, Csa10g013410, Csa10g013850, Csa10g015220, Csa10g016370, Csa10g016400, Csa10g017210, Csa10g018790,
Csa10g019230, Csa10g019240, Csa10g020310, Csa10g021620, Csa10g021630, Csa10g021860, Csa10g021870, Csa10g022050, Csa10g022610, Csa10g024880, Csa10g026710, Csa10g026720, Csa10g027290, Csa10g028440, Csa10g029530, Csa10g030050, Csa10g030820, Csa10g030830, Csa10g031550, Csa10g031840, Csa10g031880, Csa10g031930, Csa10g031970, Csa10g033050, Csa10g033060,
Csa10g033720, Csa10g036220, Csa10g038580, Csa10g040310, Csa10g042460, Csa10g042480, Csa10g042630, Csa10g042720, Csa10g043090, Csa10g044520, Csa10g044680, Csa10g044980, Csa10g045370, Csa10g045450, Csa10g047400, Csa10g049130, Csa10g049760, Csa10g050200, Csa11g001590, Csa11g001780, Csa11g003940, Csa11g004200, Csa11g004290, Csa11g004530, Csa11g004720,
Csa11g005410, Csa11g005630, Csa11g005640, Csa11g006320, Csa11g008640, Csa11g008670, Csa11g008680, Csa11g008930, Csa11g009000, Csa11g009440, Csa11g009770, Csa11g009780, Csa11g011220, Csa11g011940, Csa11g012340, Csa11g014800, Csa11g015030, Csa11g015120, Csa11g015180, Csa11g015950, Csa11g016480, Csa11g016570, Csa11g018390, Csa11g018810, Csa11g019180,
Csa11g019190, Csa11g020510, Csa11g020690, Csa11g021050, Csa11g021060, Csa11g023410, Csa11g023700, Csa11g025110, Csa11g028490, Csa11g028520, Csa11g030590, Csa11g030610, Csa11g030680, Csa11g030690, Csa11g032620, Csa11g034860, Csa11g038540, Csa11g041240, Csa11g041250, Csa11g041260, Csa11g043050, Csa11g050930, Csa11g053730, Csa11g053850, Csa11g055590,
Csa11g057210, Csa11g058810, Csa11g059760, Csa11g059770, Csa11g062710, Csa11g062870, Csa11g064850, Csa11g064880, Csa11g065600, Csa11g065710, Csa11g066380, Csa11g066760, Csa11g069820, Csa11g070530, Csa11g071430, Csa11g071450, Csa11g071530, Csa11g071840, Csa11g073820, Csa11g075930, Csa11g076990, Csa11g077180, Csa11g078570, Csa11g081170, Csa11g081190,
Csa11g081240, Csa11g081590, Csa11g082640, Csa11g084230, Csa11g084540, Csa11g085280, Csa11g087640, Csa11g087800, Csa11g088570, Csa11g088990, Csa11g089240, Csa11g089450, Csa11g089690, Csa11g090740, Csa11g091160, Csa11g091900, Csa11g091910, Csa11g093110, Csa11g093570, Csa11g093580, Csa11g094300, Csa11g094680, Csa11g094810, Csa11g097200, Csa11g099170,
Csa11g100300, Csa11g100410, Csa11g100420, Csa11g101370, Csa11g101400, Csa11g101440, Csa11g101680, Csa11g102290, Csa11g102370, Csa11g102410, Csa11g102780, Csa11g102800, Csa11g103280, Csa11g103470, Csa11g103740, Csa11g103840, Csa11g103850, Csa11g104840, Csa12g001420, Csa12g002280, Csa12g002630, Csa12g002980, Csa12g003760, Csa12g003770, Csa12g003890,
Csa12g007340, Csa12g007350, Csa12g008310, Csa12g008880, Csa12g009390, Csa12g009400, Csa12g009610, Csa12g009700, Csa12g010150, Csa12g010280, Csa12g011470, Csa12g013620, Csa12g016090, Csa12g016210, Csa12g016370, Csa12g016770, Csa12g017410, Csa12g017460, Csa12g022640, Csa12g025000, Csa12g025460, Csa12g026090, Csa12g026210, Csa12g026450, Csa12g026470,
Csa12g028060, Csa12g029400, Csa12g029710, Csa12g030140, Csa12g030600, Csa12g030610, Csa12g034280, Csa12g034310, Csa12g037070, Csa12g038630, Csa12g040620, Csa12g042310, Csa12g043050, Csa12g045500, Csa12g045540, Csa12g046780, Csa12g046790, Csa12g049690, Csa12g051210, Csa12g051950, Csa12g053660, Csa12g055580, Csa12g056780, Csa12g057050, Csa12g061490,
Csa12g061720, Csa12g061730, Csa12g069690, Csa12g069770, Csa12g079870, Csa12g081190, Csa12g083650, Csa12g083780, Csa12g084180, Csa13g001240, Csa13g002690, Csa13g002700, Csa13g002710, Csa13g002720, Csa13g002730, Csa13g002740, Csa13g002750, Csa13g003130, Csa13g003700, Csa13g004020, Csa13g006130, Csa13g006980, Csa13g007360, Csa13g007660, Csa13g007680,
Csa13g007690, Csa13g008020, Csa13g008110, Csa13g008290, Csa13g009280, Csa13g009930, Csa13g009940, Csa13g009970, Csa13g010180, Csa13g011520, Csa13g012150, Csa13g013460, Csa13g013470, Csa13g015560, Csa13g015620, Csa13g015670, Csa13g015870, Csa13g015880, Csa13g016780, Csa13g017340, Csa13g017650, Csa13g018300, Csa13g019030, Csa13g019650, Csa13g020140,
Csa13g020330, Csa13g020340, Csa13g020500, Csa13g020510, Csa13g021480, Csa13g021490, Csa13g021500, Csa13g022020, Csa13g023100, Csa13g024990, Csa13g025050, Csa13g025150, Csa13g027820, Csa13g028690, Csa13g030410, Csa13g031340, Csa13g034420, Csa13g036140, Csa13g041480, Csa13g041540, Csa13g047490, Csa13g047850, Csa13g048550, Csa13g052720, Csa13g052980,
Csa13g053870, Csa13g053910, Csa13g054490, Csa13g054630, Csa13g055470, Csa13g055890, Csa13g057440, Csa14g001160, Csa14g001230, Csa14g002830, Csa14g002900, Csa14g003070, Csa14g004620, Csa14g004680, Csa14g004690, Csa14g005650, Csa14g006160, Csa14g006420, Csa14g006880, Csa14g007850, Csa14g008270, Csa14g008280, Csa14g009170, Csa14g009860, Csa14g010290,
Csa14g011040, Csa14g011050, Csa14g013670, Csa14g014910, Csa14g017000, Csa14g017660, Csa14g017950, Csa14g017970, Csa14g018120, Csa14g018910, Csa14g020130, Csa14g020400, Csa14g020550, Csa14g020660, Csa14g021700, Csa14g023700, Csa14g023710, Csa14g023880, Csa14g024330, Csa14g024770, Csa14g025410, Csa14g026170, Csa14g030860, Csa14g031400, Csa14g032520,
Csa14g032720, Csa14g034330, Csa14g035600, Csa14g036570, Csa14g036780, Csa14g037170, Csa14g037660, Csa14g038900, Csa14g039280, Csa14g042110, Csa14g042330, Csa14g042840, Csa14g042850, Csa14g042990, Csa14g043180, Csa14g043450, Csa14g044140, Csa14g045480, Csa14g046920, Csa14g049260, Csa14g055090, Csa14g055450, Csa14g055800, Csa14g057520, Csa14g059800,
Csa14g060190, Csa14g061760, Csa14g061970, Csa14g063200, Csa14g064390, Csa14g064660, Csa14g065030, Csa14g066070, Csa15g002340, Csa15g002770, Csa15g003570, Csa15g003580, Csa15g003750, Csa15g005500, Csa15g005600, Csa15g005840, Csa15g006180, Csa15g006220, Csa15g006250, Csa15g006480, Csa15g006500, Csa15g006510, Csa15g008650, Csa15g009290, Csa15g009300,
Csa15g009430, Csa15g009510, Csa15g010100, Csa15g010770, Csa15g010800, Csa15g010840, Csa15g011060, Csa15g011080, Csa15g011290, Csa15g011300, Csa15g013970, Csa15g014190, Csa15g014200, Csa15g014450, Csa15g015210, Csa15g015960, Csa15g016150, Csa15g017410, Csa15g018770, Csa15g019470, Csa15g019480, Csa15g019760, Csa15g023830, Csa15g023880, Csa15g024230,
Csa15g024250, Csa15g024260, Csa15g024710, Csa15g024870, Csa15g024880, Csa15g026450, Csa15g026770, Csa15g027590, Csa15g027730, Csa15g027740, Csa15g029220, Csa15g030900, Csa15g031190, Csa15g031660, Csa15g032010, Csa15g032030, Csa15g034730, Csa15g048530, Csa15g050030, Csa15g051590, Csa15g052690, Csa15g055360, Csa15g063190, Csa15g063200, Csa15g064540,
Csa15g064750, Csa15g071510, Csa15g071780, Csa15g071930, Csa15g072520, Csa15g072530, Csa15g074340, Csa15g075560, Csa15g075630, Csa15g076420, Csa15g076430, Csa15g076550, Csa15g076840, Csa15g077950, Csa15g077990, Csa15g078010, Csa15g078070, Csa16g001760, Csa16g002420, Csa16g002470, Csa16g002940, Csa16g003570, Csa16g003710, Csa16g005700, Csa16g007230,
Csa16g007980, Csa16g008750, Csa16g009400, Csa16g012060, Csa16g012770, Csa16g014310, Csa16g014330, Csa16g015070, Csa16g015110, Csa16g015220, Csa16g015320, Csa16g015460, Csa16g016690, Csa16g016720, Csa16g016980, Csa16g017700, Csa16g018280, Csa16g018810, Csa16g018930, Csa16g023510, Csa16g023540, Csa16g023790, Csa16g027640, Csa16g027980, Csa16g030410,
Csa16g032030, Csa16g036160, Csa16g039230, Csa16g041030, Csa16g041360, Csa16g041670, Csa16g041730, Csa16g041740, Csa16g042310, Csa16g042320, Csa16g042560, Csa16g042600, Csa16g043070, Csa16g043080, Csa16g043250, Csa16g043760, Csa16g043840, Csa16g044770, Csa16g044780, Csa16g045970, Csa16g047230, Csa16g047350, Csa16g049400, Csa16g050710, Csa16g050720,
Csa16g050730, Csa16g050750, Csa16g050790, Csa16g052010, Csa16g055610, Csa16g056680, Csa17g002240, Csa17g002290, Csa17g003730, Csa17g003760, Csa17g003920, Csa17g004170, Csa17g005220, Csa17g005570, Csa17g007350, Csa17g007610, Csa17g010280, Csa17g010290, Csa17g010690, Csa17g010700, Csa17g011840, Csa17g011860, Csa17g012260, Csa17g012650, Csa17g014730,
Csa17g016230, Csa17g017080, Csa17g018750, Csa17g019130, Csa17g021430, Csa17g021590, Csa17g022020, Csa17g022090, Csa17g024020, Csa17g024480, Csa17g025280, Csa17g026010, Csa17g026730, Csa17g026740, Csa17g028470, Csa17g030180, Csa17g030670, Csa17g031100, Csa17g034250, Csa17g034850, Csa17g039440, Csa17g039560, Csa17g042180, Csa17g042440, Csa17g043650,
Csa17g047370, Csa17g048720, Csa17g049980, Csa17g051580, Csa17g051740, Csa17g053050, Csa17g053060, Csa17g055590, Csa17g059560, Csa17g061080, Csa17g067000, Csa17g071540, Csa17g071620, Csa17g075440, Csa17g076470, Csa17g076480, Csa17g078690, Csa17g078700, Csa17g080580, Csa17g080590, Csa17g083300, Csa17g083430, Csa17g088380, Csa17g090150, Csa17g090450,
Csa17g091750, Csa17g092610, Csa17g094050, Csa17g094090, Csa17g094150, Csa17g094260, Csa17g094490, Csa17g094500, Csa17g094560, Csa17g095060, Csa17g097140, Csa17g098390, Csa17g098680, Csa18g003380, Csa18g003620, Csa18g003630, Csa18g003660, Csa18g003670, Csa18g005510, Csa18g008310, Csa18g010390, Csa18g010470, Csa18g012660, Csa18g012850, Csa18g014940,
Csa18g016050, Csa18g016270, Csa18g020350, Csa18g021140, Csa18g021320, Csa18g021950, Csa18g021960, Csa18g022610, Csa18g023440, Csa18g023450, Csa18g025630, Csa18g026060, Csa18g028300, Csa18g028540, Csa18g028580, Csa18g028820, Csa18g029810, Csa18g030160, Csa18g030640, Csa18g031170, Csa18g031310, Csa18g031390, Csa18g031400, Csa18g031560, Csa18g032410,
Csa18g034000, Csa18g034070, Csa18g034090, Csa18g034180, Csa18g034310, Csa18g034340, Csa18g034490, Csa18g034730, Csa18g037000, Csa18g037010, Csa18g037320, Csa18g038820, Csa18g038940, Csa18g039380, Csa18g039940, Csa18g039960, Csa18g040060, Csa18g040240, Csa18g041970, Csa19g001320, Csa19g005350, Csa19g005360, Csa19g005850, Csa19g005900, Csa19g006350,
Csa19g007040, Csa19g007250, Csa19g007290, Csa19g007340, Csa19g007540, Csa19g010180, Csa19g010750, Csa19g010760, Csa19g011210, Csa19g012200, Csa19g012830, Csa19g012870, Csa19g013110, Csa19g013120, Csa19g013130, Csa19g013230, Csa19g013300, Csa19g013310, Csa19g013600, Csa19g014110, Csa19g014610, Csa19g015070, Csa19g015150, Csa19g015170, Csa19g015580,
Csa19g015810, Csa19g016710, Csa19g018530, Csa19g021110, Csa19g021610, Csa19g021960, Csa19g023890, Csa19g024780, Csa19g026230, Csa19g026330, Csa19g026370, Csa19g027300, Csa19g027830, Csa19g028800, Csa19g029200, Csa19g029320, Csa19g031360, Csa19g033720, Csa19g035900, Csa19g036300, Csa19g036400, Csa19g036420, Csa19g036510, Csa19g036730, Csa19g036820,
Csa19g037980, Csa19g040720, Csa19g043280, Csa19g043600, Csa19g046070, Csa19g046610, Csa19g048220, Csa19g048630, Csa19g049240, Csa19g054290, Csa19g054940, Csa19g054960, Csa19g056390, Csa19g058080, Csa19g058480, Csa20g001120, Csa20g001780, Csa20g002880, Csa20g003780, Csa20g005110, Csa20g005250, Csa20g005350, Csa20g006270, Csa20g006280, Csa20g006640,
Csa20g006650, Csa20g006920, Csa20g006950, Csa20g008140, Csa20g008250, Csa20g008330, Csa20g008520, Csa20g008550, Csa20g008590, Csa20g008600, Csa20g009620, Csa20g010370, Csa20g011510, Csa20g012560, Csa20g016010, Csa20g016020, Csa20g018120, Csa20g018640, Csa20g018650, Csa20g019250, Csa20g020470, Csa20g020890, Csa20g021340, Csa20g024430, Csa20g024730,
Csa20g024970, Csa20g025500, Csa20g025880, Csa20g025890, Csa20g026470, Csa20g026950, Csa20g026960, Csa20g026970, Csa20g027180, Csa20g028410, Csa20g028620, Csa20g032820, Csa20g033030, Csa20g033040, Csa20g033090, Csa20g034670, Csa20g038050, Csa20g038190, Csa20g038220, Csa20g038990, Csa20g040820, Csa20g041070, Csa20g048800, Csa20g048830, Csa20g055510,
Csa20g056090, Csa20g057450, Csa20g057540, Csa20g060900, Csa20g066520, Csa20g067100, Csa20g072180, Csa20g073310, Csa20g076060, Csa20g076070, Csa20g076140, Csa20g077770, Csa20g079510, LSMT-L, NATA1, PAL2, PRL1, RH20, SCPL43, SWI1
